A KEGG organism pathway
Organism: Marinimicrobium sp. C6131 (Prokaryotes > Bacteria > other Gammaproteobacteria > Marinimicrobium)
Projected from a reference pathway through KEGG orthologs, so not all of it need apply to this organism.

Reaction sequence 1
Step 1: Nitrate => Nitrite. Nitrite + Acceptor + H2O <=> Nitrate + Reduced acceptor (R00798, EC 1.7.99.-). Catalysed by nitrate reductase / nitrite oxidoreductase, alpha subunit: OOT55_10505; nitrate reductase / nitrite oxidoreductase, beta subunit: narH (OOT55_10500); assimilatory nitrate reductase catalytic subunit: OOT55_15620; nitrate reductase gamma subunit: narI (OOT55_10490); nitrate reductase (cytochrome): napA (OOT55_13195); nitrate reductase (cytochrome), electron transfer subunit: OOT55_13200. Alternatively: Nitrate + Hydroquinone <=> Nitrite + Quinone + H2O (R09497, EC 1.7.5.1). Catalysed by nitrate reductase / nitrite oxidoreductase, alpha subunit: OOT55_10505; nitrate reductase / nitrite oxidoreductase, beta subunit: narH; nitrate reductase gamma subunit: narI. Alternatively: 2 Ferrocytochrome + Nitrate <=> 2 Ferricytochrome + Nitrite + H2O (R03071, EC 1.9.6.1). Catalysed by nitrate reductase (cytochrome): napA.
Step 2: Nitrite => Ammonia. Ammonia + 3 NAD+ + 2 H2O <=> Nitrite + 3 NADH + 3 H+ (R00787, EC 1.7.1.15). Catalysed by nitrite reductase (NADH) large subunit: nirB (OOT55_15610); nitrite reductase (NADH) small subunit: nirD (OOT55_15605).

Reaction sequence 2 (genes listed for only part of it)
Step 1: Nitrate <=> Nitrite. Reaction R00798 (OOT55_10505, narH, OOT55_15620, narI, napA, OOT55_13200), as in step 1 of reaction sequence 1.
* Alternative to step 1: Nitrate => Nitrite. Reaction R03071 (napA), as in step 1 of reaction sequence 1.
Step 2: Nitrite => Nitric oxide. Nitric oxide + H2O + Ferricytochrome c <=> Nitrite + Ferrocytochrome c + H+ (R00783, EC 1.7.2.1). Catalysed by nitrite reductase (NO-forming): OOT55_10865. Alternatively: Nitric oxide + H2O + Oxidized azurin <=> Nitrite + Reduced azurin + H+ (R00785, EC 1.7.2.1). Catalysed by nitrite reductase (NO-forming): OOT55_10865.
Step 3: Nitric oxide => Nitrous oxide. 2 Nitric oxide + 2 Ferrocytochrome c + 2 H+ <=> Nitrous oxide + 2 Ferricytochrome c + H2O (R00294, EC 1.7.2.5). Catalysed by nitric oxide reductase subunit B: OOT55_10935.
Step 4: Nitrous oxide => Nitrogen. Reaction R02804. No gene is listed for this step.

Further reactions
* Ammonia => L-Glutamine. ATP + L-Glutamate + Ammonia <=> ADP + Orthophosphate + L-Glutamine (R00253, EC 6.3.1.2). Catalysed by glutamine synthetase: glnA (OOT55_15975).
* L-Glutamate <=> Ammonia. L-Glutamate + NAD+ + H2O <=> 2-Oxoglutarate + Ammonia + NADH + H+ (R00243, EC 1.4.1.2). Catalysed by glutamate dehydrogenase: OOT55_05690.
* L-Glutamate <=> Ammonia. L-Glutamate + NADP+ + H2O <=> 2-Oxoglutarate + Ammonia + NADPH + H+ (R00248, EC 1.4.1.13, 1.4.1.4). Catalysed by glutamate dehydrogenase (NADP+): gdhA (OOT55_10930); glutamate synthase (NADPH) large chain: gltB (OOT55_11385); glutamate synthase (NADPH) small chain: OOT55_11380.
* L-Glutamine => L-Glutamate. 2 L-Glutamate + NADP+ <=> L-Glutamine + 2-Oxoglutarate + NADPH + H+ (R00114, EC 1.4.1.13). Catalysed by glutamate synthase (NADPH) large chain: gltB; glutamate synthase (NADPH) small chain: OOT55_11380.
* CO2 => HCO3-. HCO3- + H+ <=> CO2 + H2O (R10092, EC 4.2.1.1). Catalysed by carbonic anhydrase: can (OOT55_01360).
* Formamide => Ammonia + Formate. Formamide + H2O <=> Formate + Ammonia (R00524, EC 3.5.1.49). Catalysed by formamidase: OOT55_08405.

Other genes on the map
* OOT55_10645: MFS transporter [K02575]
* OOT55_15790: NarK family nitrate/nitrite MFS transporter [K02575]
* OOT55_13230: ABC transporter substrate-binding protein [K15576]
* OOT55_13235: ABC transporter permease [K15577]
* OOT55_13240: ABC transporter ATP-binding protein [K15578; EC 7.3.2.4]

Name of this pathway: Nitrogen metabolism - Marinimicrobium sp. C6131
KEGG pathway mke00910
Class: Metabolism > Energy metabolism

The biological process of the nitrogen cycle is a complex interplay among different microorganisms catalyzing different reactions, where nitrogen is found in various oxidation states ranging from +5 in nitrate to -3 in ammonia. The core nitrogen cycle involves four reduction pathways and two oxidation pathways. Nitrogen fixation is the process of reducing atmospheric molecular nitrogen to ammonia, a biologically useful reduced form incorporated into amino acids and other vital compounds. The ability of fixing atmospheric nitrogen by the nitrogenase enzyme complex is present in restricted prokaryotes (diazotrophs). The other reduction pathways are assimilatory nitrate reduction and dissimilatory nitrate reduction both for conversion to ammonia, and denitrification. Denitrification is a respiration in which nitrate or nitrite is reduced as a terminal electron acceptor under low oxygen or anoxic conditions, producing gaseous nitrogen compounds (N2, NO and N2O) to the atmosphere. The two oxidation pathways are nitrification and anaerobic ammonium oxidation (anammox). Nitrification is the oxidation of ammonia (NH3) with oxygen into nitrite followed by the oxidation of nitrite into nitrate. The first step is performed by ammonia-oxidizing microorganisms (e.g., Nitrosomonas and Nitrosococcus) and the second step by nitrite-oxidizing microorganisms (e.g., Nitrobacter). Anammox is a biochemical process of oxidizing ammonium (NH4+) into dinitrogen gas (N2) using nitrite as an electron acceptor. It occurs in the anammoxosome, a membrane bound compartment inside the cytoplasm, of anammox bacteria (e.g., Planctomycetes).

Modules complete in this genome
* Dissimilatory nitrate reduction, nitrate => ammonia (M00530)
